Organism: Panicum hallii ("FIL2")

Inferred computationally, by protein orthology, from the curated rice pathway; names of forms and residue numbers follow that pathway's proteins.

Steps in order:

Step 1: Proline dehydrogenase
FAD + L-Pro → FADH2 + 1PYR-5COOH
Compartment: mitochondrial matrix
Enzyme or catalyst: GQ55_9G407900, proline dehydrogenase activity (EC 1.5.5.2)
Where:
  L-Pro = L-proline zwitterion
  1PYR-5COOH = (S)-1-pyrroline-5-carboxylate
Followed by: step 2

Step 2: 1-pyrroline-5-carboxylate dehydrogenase
H2O + 1PYR-5COOH [mitochondrial matrix] + NAD+ [mitochondrial matrix] → NADH [mitochondrial matrix] + L-Glu [mitochondrial matrix]
Enzyme or catalyst: Aldehyde dehydrogenase [mitochondrial matrix], L-glutamate gamma-semialdehyde dehydrogenase (NAD+) activity (EC 1.2.1.88)
Where:
  L-Glu = L-glutamate(1-)
  Aldehyde dehydrogenase = any of GQ55_2G269100, GQ55_4G176800, GQ55_1G385200, GQ55_1G053200

Participating genes (5): GQ55_1G053200, GQ55_1G385200, GQ55_2G269100, GQ55_4G176800, GQ55_9G407900

Pathway: Proline degradation
Plant Reactome R-PHA-1119337; GO: L-proline catabolic process (GO:0006562)

Part of: Amino acid catabolism